One subsystem of EMBL GEMs Microbacterium esteraromaticum B Mb 05 01, a genome-scale metabolic model of Microbacterium esteraromaticum B Mb 05 01: 10 reactions and 9 genes.
The model file names no subsystems; reactions are grouped by the subsystem or pathway that their identifiers have in BiGG, VMH, KEGG or MetaCyc, so a group may be only a fragment of its pathway.

1. D-serine dehydrogenase
   NADP+ + D-Serine <-> 2-Aminomalonate semialdehyde + H+ + NADPH  (cytosol)
   Genes: WP_087131193.1

2. L-serine dehydrogenase, EC 1.1.1.276
   NADP+ + L-Serine <-> 2-Aminomalonate semialdehyde + H+ + NADPH  (cytosol)
   Genes: WP_087131193.1

3. Glycerate kinase, EC 2.7.1.31
   ATP + (R)-Glycerate -> D-Glycerate 2-phosphate + ADP + H+  (cytosol)
   Genes: WP_087133044.1

4. Phosphoglycerate dehydrogenase, EC 1.1.1.95
   3-Phospho-D-glycerate + NAD+ -> 3-Phosphohydroxypyruvate + H+ + NADH  (cytosol)
   Genes: WP_087131033.1 or WP_087132139.1

5. Phosphoserine transaminase, EC 2.6.1.52
   3-Phosphohydroxypyruvate + L-Glutamate -> 2-Oxoglutarate + O-Phospho-L-serine  (cytosol)
   Genes: WP_087129425.1

6. Phosphoserine phosphatase (L-serine), EC 3.1.3.3
   H2O + O-Phospho-L-serine -> Phosphate + L-Serine  (cytosol)
   Genes: WP_087130235.1

7. Glycine hydroxymethyltransferase, reversible, EC 2.1.2.1
   L-Serine + 5,6,7,8-Tetrahydrofolate <-> Glycine + H2O + 5,10-Methylenetetrahydrofolate  (cytosol)
   Genes: WP_087130521.1

8. Glycine C-acetyltransferase, EC 2.3.1.37
   Acetyl-CoA + Glycine <-> L-2-Amino-3-oxobutanoate + CoA  (cytosol)

9. L-serine deaminase, EC 4.3.1.19
   L-Serine -> Ammonium + Pyruvate  (cytosol)
   Genes: WP_087130600.1 or WP_087131652.1

10. D-serine deaminase, EC 4.3.1.18
   D-Serine -> Ammonium + Pyruvate  (cytosol)
   Genes: WP_087131652.1

Subsystem: Glycine and Serine Metabolism